Glycolysis in Pelolinea submarina

Class: Carbohydrate degradation. Proteins placed by automatic annotation (unreviewed entries).

Sub-pathway: D-glyceraldehyde 3-phosphate and glycerone phosphate from D-glucose
Step 2 of 4: glucose-6-phosphate isomerase (EC 5.3.1.9). Genes: DFR64_1617 (A0A347ZQZ0), pgi (DFR64_0566, A0A347ZTT2)
  alpha-D-glucose 6-phosphate = beta-D-fructose 6-phosphate [RHEA:11816]
Step 3 of 4: 6-phosphofructokinase (EC 2.7.1.11). Genes: pfkA (DFR64_0668, A0A347ZTJ0), pfkA (DFR64_2464, A0A347ZW81)
  beta-D-fructose 6-phosphate + ATP = beta-D-fructose 1,6-bisphosphate + ADP + H(+) [RHEA:16109]

Sub-pathway: D-glyceraldehyde 3-phosphate from glycerone phosphate
Step 1 of 1: triose-phosphate isomerase (EC 5.3.1.1). Genes: DFR64_1563 (A0A347ZR44), tpiA (DFR64_0090, A0A347ZV46)
  D-glyceraldehyde 3-phosphate = dihydroxyacetone phosphate [RHEA:18585]

Sub-pathway: pyruvate from D-glyceraldehyde 3-phosphate
Step 2 of 5: phosphoglycerate kinase (EC 2.7.2.3). Genes: pgk (DFR64_1670, A0A347ZQT6), pgk (DFR64_1069, A0A347ZSG2)
  (2R)-3-phosphoglycerate + ATP = (2R)-3-phospho-glyceroyl phosphate + ADP [RHEA:14801]
Step 3 of 5: phosphoglycerate mutase (2,3-diphosphoglycerate-dependent) (EC 5.4.2.11); phosphoglycerate mutase (2,3-diphosphoglycerate-independent) (EC 5.4.2.12). Genes: gpmA (DFR64_2888, A0A347ZWR0)
  (2R)-2-phosphoglycerate = (2R)-3-phosphoglycerate [RHEA:15901]
Step 4 of 5: phosphopyruvate hydratase (EC 4.2.1.11). Genes: eno (DFR64_0988, A0A347ZSN2)
  (2R)-2-phosphoglycerate = phosphoenolpyruvate + H2O [RHEA:10164]
Step 5 of 5: pyruvate kinase (EC 2.7.1.40). Genes: DFR64_0708 (A0A3E0AGR7)
  pyruvate + ATP = phosphoenolpyruvate + ADP + H(+) [RHEA:18157]

Not placed at a step:
Other members. Genes: DFR64_0796 (A0A347ZT67), DFR64_0181 (A0A347ZUV9)
